Glycerol degradation via glycerol kinase pathway in Bradyrhizobium betae

Class: Polyol metabolism. Proteins placed by automatic annotation (unreviewed entries).

Sub-pathway: sn-glycerol 3-phosphate from glycerol
Step 1 of 1: glycerol kinase (EC 2.7.1.30). Genes: glpK (B5V03_05495, A0A4Q1VFV9)
  glycerol + ATP = sn-glycerol 3-phosphate + ADP + H(+) [RHEA:21644]
